Starch and sucrose metabolism - Intrasporangium calvum
KEGG pathway ica00500
Organism: Intrasporangium calvum (Prokaryotes > Bacteria > Actinomycetota > Intrasporangium)
Derived from the reference map by orthology, which does not show that the pathway is active here.
Only part of this genome's gene assignments is listed here.
Class: Metabolism > Carbohydrate metabolism

## Glycogen biosynthesis, glucose-1P => glycogen/starch (module M00854, complete in this genome)
1. D-Glucose 1-phosphate => UDP-glucose. UTP + D-Glucose 1-phosphate <=> Diphosphate + UDP-glucose (R00289, EC 2.7.7.9). Catalysed by UTP--glucose-1-phosphate uridylyltransferase: Intca_0891.
2. UDP-glucose => Amylose. UDP-glucose + Amylose <=> UDP + Amylose (R00292, EC 2.4.1.11). Catalysed by glycogen synthase: Intca_1192, Intca_2634.
3. From the substrate of step 1: D-Glucose 1-phosphate => ADP-glucose. ATP + D-Glucose 1-phosphate <=> Diphosphate + ADP-glucose (R00948, EC 2.7.7.27). Catalysed by glucose-1-phosphate adenylyltransferase: Intca_1726.
4. ADP-glucose => Amylose. Reaction R02421.
5. Amylose <=> Starch (R02110, EC 2.4.1.18). Catalysed by 1,4-alpha-glucan branching enzyme: Intca_2402, Intca_3217.

## Trehalose biosynthesis, D-glucose-1P => trehalose (module M00565, partly present)
1. D-Glucose 1-phosphate => ADP-glucose. Reaction R00948 (Intca_1726), as in step 3 of module M00854.
2. ADP-glucose => Amylose. Reaction R02421.
3. Amylose => Starch. Reaction R02110 (Intca_2402, Intca_3217), as in step 5 of module M00854.
4. Starch => Maltodextrin. Starch + n H2O <=> (n+1) Maltodextrin (R11261, EC 3.2.1.68). Catalysed by isoamylase: Intca_1349, Intca_2397.
5. Maltodextrin <=> 1-alpha-D-[(1->4)-alpha-D-Glucosyl](n-1)-alpha-D-glucopyranoside (R01824, EC 5.4.99.15). Catalysed by (1->4)-alpha-D-glucan 1-alpha-D-glucosylmutase: Intca_1350.
6. 1-alpha-D-[(1->4)-alpha-D-Glucosyl](n-1)-alpha-D-glucopyranoside => alpha,alpha-Trehalose. 1-alpha-D-[(1->4)-alpha-D-Glucosyl](n-1)-alpha-D-glucopyranoside + H2O <=> alpha,alpha-Trehalose + Maltodextrin (R11256, EC 3.2.1.141). Catalysed by maltooligosyltrehalose trehalohydrolase: Intca_1351.

## Glycogen degradation, glycogen => glucose-6P (module M00855, partly present)
1. Starch => D-Glucose 1-phosphate. Starch + Orthophosphate <=> Amylose + D-Glucose 1-phosphate (R02111, EC 2.4.1.1). Catalysed by glycogen phosphorylase: Intca_2398; 4-alpha-glucanotransferase: Intca_3197.
2. D-Glucose 1-phosphate <=> D-Glucose 6-phosphate (R08639, EC 5.4.2.2). Catalysed by phosphoglucomutase: Intca_2403.

## Further reactions
- D-Glucose => D-Glucose 6-phosphate. ATP + D-Glucose <=> ADP + D-Glucose 6-phosphate (R00299, EC 2.7.1.2). Catalysed by glucokinase: Intca_0951, Intca_1972.
- D-Glucose 6-phosphate <=> D-Fructose 6-phosphate (R00771, EC 5.3.1.9). Catalysed by glucose-6-phosphate isomerase: Intca_1692; glucose/mannose-6-phosphate isomerase: Intca_2512.
- UDP-glucose + D-Glucose 6-phosphate => alpha,alpha'-Trehalose 6-phosphate. UDP-glucose + alpha-D-Glucose 6-phosphate <=> UDP + alpha,alpha'-Trehalose 6-phosphate (R02737, EC 2.4.1.15). Catalysed by trehalose 6-phosphate synthase: Intca_2909.
- alpha,alpha'-Trehalose 6-phosphate => alpha,alpha-Trehalose. alpha,alpha'-Trehalose 6-phosphate + H2O <=> alpha,alpha-Trehalose + Orthophosphate (R02778, EC 3.1.3.12). Catalysed by trehalose 6-phosphate phosphatase: Intca_2910.
- D-Glucose 1-phosphate + ADP-glucose => alpha-Maltose 1-phosphate. ADP-glucose + D-Glucose 1-phosphate <=> ADP + alpha-Maltose 1-phosphate (R11530, EC 2.4.1.342). Catalysed by alpha-maltose-1-phosphate synthase: Intca_1727.
- alpha-Maltose 1-phosphate => Amylose. alpha-Maltose 1-phosphate + Amylose(n) <=> Orthophosphate + Amylose(n+2) (R09994, EC 2.4.99.16). Catalysed by starch synthase (maltosyl-transferring): Intca_2399.
- Cellobiose => D-Glucose. Cellobiose + H2O <=> 2 D-Glucose (R00306, EC 3.2.1.21). Catalysed by beta-glucosidase: Intca_2468; beta-glucosidase: Intca_3612.
- 6-Phospho-beta-D-glucosyl-(1,4)-D-glucose => D-Glucose 6-phosphate + D-Glucose. 6-Phospho-beta-D-glucosyl-(1,4)-D-glucose + H2O <=> D-Glucose + D-Glucose 6-phosphate (R00839, EC 3.2.1.86). Catalysed by 6-phospho-beta-glucosidase: Intca_0419.
- Cellodextrin => Cellobiose + D-Glucose. Cellodextrin + (n-2) H2O <=> (n-2) D-Glucose + Cellobiose (R02887, EC 3.2.1.21). Catalysed by beta-glucosidase: Intca_2468; beta-glucosidase: Intca_3612.
- Starch <=> Dextrin + Maltose (R02112, EC 3.2.1.1). Catalysed by maltose alpha-D-glucosyltransferase / alpha-amylase: Intca_0450, Intca_2400.
- Maltose => D-Glucose. Maltose + H2O <=> 2 D-Glucose (R00028, EC 3.2.1.20). Catalysed by alpha-glucosidase: Intca_0451, Intca_1357, Intca_2912.
- Maltose <=> alpha,alpha-Trehalose (R01557, EC 5.4.99.16). Catalysed by maltose alpha-D-glucosyltransferase / alpha-amylase: Intca_0450, Intca_2400.
- Maltose => D-Glucose + Amylose. Amylose + n D-Glucose <=> n Maltose (R05196, EC 2.4.1.25). Catalysed by 4-alpha-glucanotransferase: Intca_3197.
- Maltose => alpha-Maltose 1-phosphate. ATP + Maltose <=> ADP + alpha-Maltose 1-phosphate (R09945, EC 2.7.1.175). Catalysed by maltokinase: Intca_2401.
- Maltodextrin => Maltose. Maltodextrin + H2O <=> Maltose (R11262, EC 3.2.1.1). Catalysed by maltose alpha-D-glucosyltransferase / alpha-amylase: Intca_0450, Intca_2400.
- Sucrose => D-Glucose + D-Fructose. Sucrose + H2O <=> D-Fructose + D-Glucose (R00801, EC 3.2.1.20). Catalysed by alpha-glucosidase: Intca_0451, Intca_1357, Intca_2912.
- D-Fructose => D-Fructose 6-phosphate. ATP + D-Fructose <=> ADP + D-Fructose 6-phosphate (R00760, EC 2.7.1.4). Catalysed by fructokinase: Intca_2694.
- Sucrose => D-Fructose + Amylose. Sucrose + Amylose <=> D-Fructose + Amylose (R01823, EC 2.4.1.4). Catalysed by amylosucrase: Intca_1805.
- beta-D-Glucoside => D-Glucose. beta-D-Glucoside + H2O <=> D-Glucose + ROH (R03527, EC 3.2.1.21). Catalysed by beta-glucosidase: Intca_2468; beta-glucosidase: Intca_3612.

## Modules complete in this genome
- Glycogen biosynthesis, glucose-1P => glycogen/starch (M00854)
